Molybdopterin biosynthesis in Saccharothrix australiensis

Class: Cofactor biosynthesis. Proteins placed by automatic annotation (unreviewed entries).

Member: molybdopterin molybdotransferase (EC 2.10.1.1). Genes: C8E97_0783 (A0A495VSR3), C8E97_0975 (A0A495VT03)
  adenylyl-molybdopterin + molybdate = Mo-molybdopterin + AMP + H(+) [RHEA:35047]
Member: GTP 3',8-cyclase (EC 4.1.99.22). Genes: moaA (C8E97_0820, A0A495VTV7)
  GTP + AH2 + S-adenosyl-L-methionine = (8S)-3',8-cyclo-7,8-dihydroguanosine 5'-triphosphate + 5'-deoxyadenosine + L-methionine + A + H(+) [RHEA:49576]
Member: cyclic pyranopterin monophosphate synthase (EC 4.6.1.17). Genes: moaC (C8E97_0815, A0A495VVB4)
  (8S)-3',8-cyclo-7,8-dihydroguanosine 5'-triphosphate = cyclic pyranopterin phosphate + diphosphate [RHEA:49580]
Other members. Genes: C8E97_0816 (A0A495VSH0)
